Gluconeogenesis in Geovibrio thiophilus

Class: Carbohydrate biosynthesis. Proteins placed by automatic annotation (unreviewed entries).

Member: glucose-6-phosphate isomerase (EC 5.3.1.9). Genes: pgi (EP073_06310, A0A410JXY7)
  alpha-D-glucose 6-phosphate = beta-D-fructose 6-phosphate [RHEA:11816]
Member: triose-phosphate isomerase (EC 5.3.1.1). Genes: tpiA (EP073_13000, A0A3R5Y8K1)
  D-glyceraldehyde 3-phosphate = dihydroxyacetone phosphate [RHEA:18585]
Member: phosphoenolpyruvate carboxykinase (ATP) (EC 4.1.1.49). Genes: pckA (EP073_10145, A0A3R5XYC7)
  oxaloacetate + ATP = phosphoenolpyruvate + ADP + CO2 [RHEA:18617]
